A KEGG organism pathway
Organism: Limnobaculum zhutongyuii (Prokaryotes > Bacteria > Enterobacteria > Limnobaculum)
Genes are placed on KEGG's reference pathway by orthology. The organism may not use every step.

[Reactions]
- 5-Oxopentanoate <=> Glutarate. 5-Oxopentanoate + NAD+ + H2O <=> Glutarate + NADH + H+ (R02401, EC 1.2.1.20). Catalysed by succinate-semialdehyde dehydrogenase / glutarate-semialdehyde dehydrogenase: EKN56_00155, EKN56_03310.
- Acetoacetyl-CoA => Acetyl-CoA. 2 Acetyl-CoA <=> CoA + Acetoacetyl-CoA (R00238, EC 2.3.1.9). Catalysed by acetyl-CoA C-acetyltransferase: EKN56_15035, EKN56_18045, EKN56_01460.
- L-Lysine <=> D-Lysine (R00460, EC 5.1.1.10). Catalysed by amino-acid racemase: EKN56_05065.
- (R)-2-Hydroxyglutarate <=> 2-Oxoglutarate (R13036, EC 1.1.-.-). Catalysed by (R)-2-hydroxyglutarate dehydrogenase: EKN56_07420.
- [Dihydrolipoyllysine-residue succinyltransferase] S-glutaryldihydrolipoyllysine => Glutaryl-CoA. Glutaryl-CoA + Enzyme N6-(dihydrolipoyl)lysine <=> CoA + [Dihydrolipoyllysine-residue succinyltransferase] S-glutaryldihydrolipoyllysine (R02571, EC 2.3.1.61). Catalysed by 2-oxoglutarate dehydrogenase E2 component (dihydrolipoamide succinyltransferase): odhB (EKN56_10685).
- Enzyme N6-(dihydrolipoyl)lysine => Enzyme N6-(lipoyl)lysine. Enzyme N6-(dihydrolipoyl)lysine + NAD+ <=> Enzyme N6-(lipoyl)lysine + NADH + H+ (R07618, EC 1.8.1.4). Catalysed by dihydrolipoyl dehydrogenase: lpdA (EKN56_13765), EKN56_00760.
- (S)-5-Amino-3-oxohexanoic acid => Acetoacetate + L-3-Aminobutyryl-CoA. (S)-5-Amino-3-oxohexanoic acid + Acetyl-CoA <=> L-3-Aminobutyryl-CoA + Acetoacetate (R10564, EC 2.3.1.247). Catalysed by 3-keto-5-aminohexanoate cleavage enzyme: EKN56_01455.
- Acetoacetate + Butanoyl-CoA => Acetoacetyl-CoA. Butanoyl-CoA + Acetoacetate <=> Butanoic acid + Acetoacetyl-CoA (R01365, EC 2.8.3.9). Catalysed by acetate CoA/acetoacetate CoA-transferase alpha subunit: atoD (EKN56_15045), atoD (EKN56_18030), atoD (EKN56_01465); acetate CoA/acetoacetate CoA-transferase beta subunit: EKN56_15040, EKN56_18035, EKN56_01470.
- 4-Trimethylammoniobutanal => 4-Trimethylammoniobutanoate. 4-Trimethylammoniobutanal + NAD+ + H2O <=> 4-Trimethylammoniobutanoate + NADH + H+ (R03283, EC 1.2.1.3). Catalysed by aldehyde dehydrogenase (NAD+): EKN56_14825.

This pathway is Lysine degradation - Limnobaculum zhutongyuii.
KEGG pathway prag00310
Class: Metabolism > Amino acid metabolism
